Organism: Aquamicrobium aerolatum DSM 21857. Proteins placed by automatic annotation (unreviewed entries).

Sub-pathway: menaquinol from 1,4-dihydroxy-2-naphthoate
Step 2 of 2: demethylmenaquinone methyltransferase (EC 2.1.1.163); 2-methoxy-6-polyprenyl-1,4-benzoquinol methylase (EC 2.1.1.201). Genes: ubiE (SAMN03080618_01458, A0A1I3LG15)
  a 2-demethylmenaquinol + S-adenosyl-L-methionine = a menaquinol + S-adenosyl-L-homocysteine + H(+) [RHEA:42640]
  a 2-methoxy-6-(all-trans-polyprenyl)benzene-1,4-diol + S-adenosyl-L-methionine = a 5-methoxy-2-methyl-3-(all-trans-polyprenyl)benzene-1,4-diol + S-adenosyl-L-homocysteine + H(+) [RHEA:28286]

Pathway: menaquinone biosynthesis (quinol/quinone metabolism) in Aquamicrobium aerolatum DSM 21857.
